Pathway: Galactose metabolism - Actinoalloteichus fjordicus
KEGG pathway acad00052
Organism: Actinoalloteichus fjordicus (Prokaryotes > Bacteria > Actinomycetota > Actinoalloteichus)
Genes are placed on KEGG's reference pathway by orthology. The organism may not use every step.
Class: Metabolism > Carbohydrate metabolism

## Galactose degradation, Leloir pathway, galactose => alpha-D-glucose-1P (module M00632, complete in this genome)
(1) D-Galactose <=> alpha-D-Galactose (R10619, EC 5.1.3.3). Catalysed by aldose 1-epimerase: UA74_28245.
(2) alpha-D-Galactose => alpha-D-Galactose 1-phosphate. ATP + alpha-D-Galactose <=> ADP + alpha-D-Galactose 1-phosphate (R01092, EC 2.7.1.6). Catalysed by galactokinase: UA74_08730.
(3) alpha-D-Galactose 1-phosphate + UDP-glucose <=> UDP-alpha-D-galactose + D-Glucose 1-phosphate. UDP-glucose + alpha-D-Galactose 1-phosphate <=> D-Glucose 1-phosphate + UDP-alpha-D-galactose (R00955, EC 2.7.7.12). Catalysed by UDPglucose--hexose-1-phosphate uridylyltransferase: UA74_03230.
(4) UDP-alpha-D-galactose <=> UDP-glucose. UDP-glucose <=> UDP-alpha-D-galactose (R00291, EC 5.1.3.2). Catalysed by UDP-glucose 4-epimerase: UA74_00645, UA74_02275, UA74_08725, UA74_13050.

## Further reactions
- UDP-alpha-D-galactose <=> UDP-alpha-D-galactofuranose (R00505, EC 5.4.99.9). Catalysed by UDP-galactopyranose mutase: UA74_00680.
- D-Galactonate => 2-Dehydro-3-deoxy-D-galactonate. D-Galactonate <=> 2-Dehydro-3-deoxy-D-galactonate + H2O (R03033, EC 4.2.1.6). Catalysed by galactonate dehydratase: UA74_03910, UA74_13345.
- D-Tagatose 6-phosphate <=> D-Tagatose 1,6-bisphosphate. D-Tagatose 6-phosphate + ATP <=> D-Tagatose 1,6-bisphosphate + ADP (R03236, EC 2.7.1.11). Catalysed by ATP-dependent phosphofructokinase / diphosphate-dependent phosphofructokinase: UA74_24815.
- alpha-D-Glucose <=> alpha-D-Glucose 6-phosphate. ATP + alpha-D-Glucose <=> ADP + alpha-D-Glucose 6-phosphate (R01786, EC 2.7.1.2). Catalysed by glucokinase: UA74_08900, UA74_24840, UA74_29485.
- Galactan => D-Galactose. Galactan + H2O <=> D-Galactose + Galactan (R01105, EC 3.2.1.23). Catalysed by beta-galactosidase: UA74_07355, UA74_22270, UA74_23870, UA74_24210.
- alpha-D-Galactosyl-(1->3)-1D-myo-inositol <=> D-Galactose + myo-Inositol. alpha-D-Galactosyl-(1->3)-1D-myo-inositol + H2O <=> myo-Inositol + D-Galactose (R01194, EC 3.2.1.22). Catalysed by alpha-galactosidase: UA74_18510.
- Raffinose => Sucrose. Raffinose + H2O <=> D-Galactose + Sucrose (R01103, EC 3.2.1.22). Catalysed by alpha-galactosidase: UA74_18510.
- Sucrose => D-Glucose + D-Fructose. Sucrose + H2O <=> D-Fructose + D-Glucose (R00801, EC 3.2.1.20). Catalysed by alpha-glucosidase: UA74_07885, UA74_18080.
- Melibiose => D-Galactose + D-Glucose. Melibiose + H2O <=> D-Galactose + D-Glucose (R01101, EC 3.2.1.22). Catalysed by alpha-galactosidase: UA74_18510.
- Stachyose => D-Galactose + Raffinose. Stachyose + H2O <=> Raffinose + D-Galactose (R03634, EC 3.2.1.22). Catalysed by alpha-galactosidase: UA74_18510.
- D-Gal alpha 1->6D-Gal alpha 1->6D-Glucose => Melibiose + D-Galactose. D-Gal alpha 1->6D-Gal alpha 1->6D-Glucose + H2O <=> D-Galactose + Melibiose (R05549, EC 3.2.1.22). Catalysed by alpha-galactosidase: UA74_18510.
- D-Glucose 1-phosphate <=> UDP-glucose. UTP + D-Glucose 1-phosphate <=> Diphosphate + UDP-glucose (R00289, EC 2.7.7.9). Catalysed by UTP--glucose-1-phosphate uridylyltransferase: UA74_02115, UA74_03275.
- 3-beta-D-Galactosyl-sn-glycerol <=> Glycerol + D-Galactose. 3-beta-D-Galactosyl-sn-glycerol + H2O <=> D-Galactose + Glycerol (R01104, EC 3.2.1.22). Catalysed by alpha-galactosidase: UA74_18510.
- Epimelibiose <=> D-Mannose + D-Galactose. Epimelibiose + H2O <=> D-Mannose + D-Galactose (R01329, EC 3.2.1.22). Catalysed by alpha-galactosidase: UA74_18510.
- Melibiitol <=> D-Sorbitol + D-Galactose. Melibiitol + H2O <=> D-Sorbitol + D-Galactose (R02926, EC 3.2.1.22). Catalysed by alpha-galactosidase: UA74_18510.

## Modules complete in this genome
- Galactose degradation, Leloir pathway, galactose => alpha-D-glucose-1P (M00632)
- UDP-Gal biosynthesis, Gal => UDP-Gal (M00554)
- UDP-Galf biosynthesis, UDP-Glc => UDP-Galf (M01004)
